Organism: Coprobacter fastidiosus NSB1 = JCM 33896. Proteins placed by automatic annotation (unreviewed entries).

Sub-pathway: iminoaspartate from L-aspartate (oxidase route)
Step 1 of 1: L-aspartate oxidase (EC 1.4.3.16). Genes: BC742_1178 (A0A495WCF6)
  L-aspartate + O2 = iminosuccinate + H2O2 [RHEA:25876]

Sub-pathway: quinolinate from iminoaspartate
Step 1 of 1: quinolinate synthase (EC 2.5.1.72). Genes: nadA (BC742_1186, A0A495WCU7)
  iminosuccinate + dihydroxyacetone phosphate = quinolinate + phosphate + 2 H2O + H(+) [RHEA:25888]

Sub-pathway: nicotinate D-ribonucleotide from quinolinate
Step 1 of 1: nicotinate-nucleotide diphosphorylase (carboxylating) (EC 2.4.2.19). Genes: BC742_2653 (A0A495VMA7)
  nicotinate beta-D-ribonucleotide + CO2 + diphosphate = quinolinate + 5-phospho-alpha-D-ribose 1-diphosphate + 2 H(+) [RHEA:12733]

Sub-pathway: deamido-NAD(+) from nicotinate D-ribonucleotide
Step 1 of 1: nicotinate-nucleotide adenylyltransferase (EC 2.7.7.18). Genes: nadD (BC742_0194, A0A495WKI2)
  nicotinate beta-D-ribonucleotide + ATP + H(+) = deamido-NAD(+) + diphosphate [RHEA:22860]

Sub-pathway: NAD(+) from deamido-NAD(+) (L-Gln route)
Step 1 of 1: NAD(+) synthase (glutamine-hydrolyzing) (EC 6.3.5.1). Genes: nadE (BC742_0365, A0A495WHW7)
  deamido-NAD(+) + L-glutamine + ATP + H2O = L-glutamate + AMP + diphosphate + NAD(+) + H(+) [RHEA:24384]

Pathway: NAD(+) biosynthesis (cofactor biosynthesis) in Coprobacter fastidiosus NSB1 = JCM 33896.
